Organism: Antrodiella citrinella. Proteins placed by automatic annotation (unreviewed entries).

Sub-pathway: L-alpha-aminoadipate from 2-oxoglutarate
Step 1 of 5: homocitrate synthase (EC 2.3.3.14). Genes: EUX98_g4199 (A0A4S4MVM3)
  acetyl-CoA + 2-oxoglutarate + H2O = (2R)-homocitrate + CoA + H(+) [RHEA:12929]
Step 3 of 5: homoaconitate hydratase (EC 4.2.1.36). Genes: EUX98_g7196 (A0A4S4MPK9)
  (2R,3S)-homoisocitrate = cis-homoaconitate + H2O [RHEA:15485]

Sub-pathway: L-lysine from L-alpha-aminoadipate (fungal route)
Step 1 of 3: L-2-aminoadipate reductase (EC 1.2.1.95); L-aminoadipate-semialdehyde dehydrogenase (EC 1.2.1.31). Genes: EUX98_g3976 (A0A4S4MW76)
  (S)-2-amino-6-oxohexanoate + AMP + diphosphate + NADP(+) = L-2-aminoadipate + NADPH + ATP + H(+) [RHEA:46936]
  (S)-2-amino-6-oxohexanoate + NAD(+) + H2O = L-2-aminoadipate + NADH + 2 H(+) [RHEA:12308]
  (S)-2-amino-6-oxohexanoate + NADP(+) + H2O = L-2-aminoadipate + NADPH + 2 H(+) [RHEA:12304]
Step 3 of 3: saccharopine dehydrogenase (NAD(+), L-lysine-forming) (EC 1.5.1.7). Genes: EUX98_g2182 (A0A4V3XJ78)
  L-saccharopine + NAD(+) + H2O = L-lysine + 2-oxoglutarate + NADH + H(+) [RHEA:12440]

Pathway: L-lysine biosynthesis via AAA pathway (amino-acid biosynthesis) in Antrodiella citrinella.
